# Selenocompound metabolism - Chryseobacterium nakagawai
KEGG pathway cnk00450
Organism: Chryseobacterium nakagawai (Prokaryotes > Bacteria > Bacteroidota > Chryseobacterium)
Derived from the reference map by orthology, which does not show that the pathway is active here.
Class: Metabolism > Metabolism of other amino acids

## Reactions
  L-Selenocysteine => L-Alanine + Hydrogen selenide. L-Selenocysteine + Reduced acceptor <=> Hydrogen selenide + L-Alanine + Acceptor (R03599, EC 4.4.1.16). Catalysed by cysteine desulfurase / selenocysteine lyase: EG343_15025.
  Selenate => Adenylyl selenate. ATP + Selenate <=> Diphosphate + Adenylyl selenate (R04929, EC 2.7.7.4). Catalysed by sulfate adenylyltransferase subunit 1: EG343_01810; sulfate adenylyltransferase subunit 2: cysD (EG343_01805).
  Se-Methyl-L-selenocysteine => Methaneselenol. Se-Methyl-L-selenocysteine + H2O <=> Pyruvate + Ammonia + Methaneselenol (R09366, EC 4.4.1.1). Catalysed by cystathionine gamma-lyase: EG343_07800.
  Selenohomocysteine => L-Selenomethionine. Selenohomocysteine + 5-Methyltetrahydropteroyltri-L-glutamate <=> L-Selenomethionine + Tetrahydropteroyltri-L-glutamate (R09365, EC 2.1.1.13, 2.1.1.14). Catalysed by 5-methyltetrahydrofolate--homocysteine methyltransferase: EG343_16775, metH (EG343_16785); 5-methyltetrahydropteroyltriglutamate--homocysteine methyltransferase: EG343_01925.
  L-Selenomethionine => Methaneselenol. L-Selenomethionine + H2O <=> Methaneselenol + Ammonia + 2-Oxobutanoate (R04770, EC 4.4.1.1, 4.4.1.11). Catalysed by cystathionine gamma-lyase: EG343_07800; methionine-gamma-lyase: EG343_22440.
  L-Selenomethionine => Selenomethionyl-tRNA(Met). ATP + L-Selenomethionine + tRNA(Met) <=> AMP + Diphosphate + Selenomethionyl-tRNA(Met) (R04773, EC 6.1.1.10). Catalysed by methionyl-tRNA synthetase: EG343_23455.
  Selenite => Hydrogen selenide. Hydrogen selenide + 3 NADP+ + 3 H2O <=> Selenite + 3 NADPH + 5 H+ (R03596, EC 1.8.1.9). Catalysed by thioredoxin reductase (NADPH): EG343_18995, trxB (EG343_24030), EG343_24525.
  Methylselenic acid => Methaneselenol. 2 NADPH + 2 H+ + Methylselenic acid <=> 2 NADP+ + 2 H2O + Methaneselenol (R09372, EC 1.8.1.9). Catalysed by thioredoxin reductase (NADPH): EG343_18995, trxB, EG343_24525.
